One subsystem of AGORA2 Sutterella wadsworthensis ERR1204055, a genome-scale metabolic model of Sutterella wadsworthensis ERR1204055, version 2.01: 11 reactions and 11 genes.

reaction | equation | compartment | EC | gene rule | PMID
adenylsuccinate lyase | N6-(1,2-Dicarboxyethyl)-AMP ⇌ AMP + Fumarate | cytosol | 4.3.2.2 | ERR1204055.contigs.RAST.CDS.886 or ERR1204055.contigs.RAST.CDS.1759 | -
adenylosuccinate lyase | (S)-2-[5-Amino-1-(5-phospho-D-ribosyl)imidazole-4-carboxamido]succinate ⇌ 5-Amino-1-(5-Phospho-D-ribosyl)imidazole-4-carboxamide + Fumarate | cytosol | 4.3.2.2 | ERR1204055.contigs.RAST.CDS.1759 or ERR1204055.contigs.RAST.CDS.886 | -
Phosphoribosylaminoimidazolecarboxamide Formyltransferase | 10-Formyltetrahydrofolate + 5-Amino-1-(5-Phospho-D-ribosyl)imidazole-4-carboxamide ⇌ 5-Formamido-1-(5-phospho-D-ribosyl)imidazole-4-carboxamide + 5,6,7,8-Tetrahydrofolate | cytosol | 2.1.2.3 | ERR1204055.contigs.RAST.CDS.2031 and ERR1204055.contigs.RAST.CDS.2031 | -
IMP Cyclohydrolase | H2O + IMP ⇌ 5-Formamido-1-(5-phospho-D-ribosyl)imidazole-4-carboxamide | cytosol | 2.1.2.3, 3.5.4.10 | ERR1204055.contigs.RAST.CDS.2031 and ERR1204055.contigs.RAST.CDS.2031 | -
Glutamine Phosphoribosyldiphosphate Amidotransferase | L-glutamine + H2O + 5-Phospho-alpha-D-ribose 1-diphosphate → L-glutamate + Diphosphate + 5-Phospho-beta-D-ribosylamine | cytosol | 2.4.2.14 | ERR1204055.contigs.RAST.CDS.1750 | -
phosphoribosylglycinamide synthetase | ATP + Glycine + 5-Phospho-beta-D-ribosylamine → ADP + N1-(5-Phospho-D-ribosyl)glycinamide + H+ + phosphate | cytosol | 6.3.4.13 | ERR1204055.contigs.RAST.CDS.862 | -
phosphoribosylglycinamide formyltransferase, irreversible | 10-Formyltetrahydrofolate + N1-(5-Phospho-D-ribosyl)glycinamide → N2-Formyl-N1-(5-phospho-D-ribosyl)glycinamide + H+ + 5,6,7,8-Tetrahydrofolate | cytosol | 2.1.2.2 | ERR1204055.contigs.RAST.CDS.319 | -
Phosphoribosylformylglycinamidine Synthase | ATP + N2-Formyl-N1-(5-phospho-D-ribosyl)glycinamide + L-glutamine + H2O → ADP + 2-(Formamido)-N1-(5-phospho-D-ribosyl)acetamidine + L-glutamate + H+ + phosphate | cytosol | 6.3.5.3 | ERR1204055.contigs.RAST.CDS.163 and unknown gene and ERR1204055.contigs.RAST.CDS.163 | -
phosphoribosylaminoimidazole synthase | ATP + 2-(Formamido)-N1-(5-phospho-D-ribosyl)acetamidine → ADP + 5-amino-1-(5-phospho-D-ribosyl)imidazole + 2 H+ + phosphate | cytosol | 6.3.3.1 | ERR1204055.contigs.RAST.CDS.1844 | -
Phosphoribosylaminoimidazole carboxylase | 5-amino-1-(5-phospho-D-ribosyl)imidazole + ATP + Bicarbonate → 5-amino-1-(5-phospho-D-ribosyl)imidazole-4-carboxylate + ADP + H+ + phosphate | cytosol | 4.1.1.21 | ERR1204055.contigs.RAST.CDS.900 and ERR1204055.contigs.RAST.CDS.901 | -
phosphoribosylaminoimidazolesuccinocarboxamide synthase | 5-amino-1-(5-phospho-D-ribosyl)imidazole-4-carboxylate + L-aspartate + ATP → (S)-2-[5-Amino-1-(5-phospho-D-ribosyl)imidazole-4-carboxamido]succinate + ADP + H+ + phosphate | cytosol | 6.3.2.6 | ERR1204055.contigs.RAST.CDS.902 | -

Subsystem: Purine synthesis